Sucrose metabolism in Fannyhessea vaginae DSM 15829

Class: Glycan biosynthesis. Proteins placed by automatic annotation (unreviewed entries).

Other members. Genes: HMPREF0091_10622 (F1T4N1)
